L-proline degradation into L-glutamate in Malikia granosa

Class: Amino-acid degradation. Proteins placed by automatic annotation (unreviewed entries).

Sub-pathway: L-glutamate from L-proline
Step 2 of 2: L-glutamate gamma-semialdehyde dehydrogenase (EC 1.2.1.88); proline dehydrogenase (EC 1.5.5.2). Genes: putA (C6P64_01070, A0A2S9K9D3)
  L-glutamate 5-semialdehyde + NAD(+) + H2O = L-glutamate + NADH + 2 H(+) [RHEA:30235]
  L-proline + a quinone = (S)-1-pyrroline-5-carboxylate + a quinol + H(+) [RHEA:23784]
